RNA biosynthesis > organelle machinery > transcriptional regulation
Oryza sativa ssp. indica, MapMan bin assignment (PLAZA 5.0)

Identifier: 15.6.2
Parent bin: RNA biosynthesis > organelle machinery
Child terms with annotated genes: RNA biosynthesis > organelle machinery > transcriptional regulation > basal transcription factor (Sigma) (5); RNA biosynthesis > organelle machinery > transcriptional regulation > transcription factor (mTERF) (29)

RNA biosynthesis > organelle machinery > transcriptional regulation > basal transcription factor (Sigma) (5):
OsR498G0305653500.01 OsR498G0511426300.01 OsR498G0511434500.01 OsR498G0815255900.01 OsR498G0815521100.01

RNA biosynthesis > organelle machinery > transcriptional regulation > transcription factor (mTERF) (29):
- OsR498G1119701700.01
- OsR498G0510803600.01
- OsR498G1119583000.01
- OsR498G0204253500.01
- OsR498G0305990700.01
- OsR498G0917948100.01
- OsR498G0611911100.01
- OsR498G0510804300.01
- OsR498G1221649300.01
- OsR498G0611909600.01
- OsR498G0611910200.01
- OsR498G1119583600.01
- OsR498G0204782500.01
- OsR498G1119583900.01
- OsR498G0611909800.01
- OsR498G0307340800.01
- OsR498G0611910600.01
- OsR498G0510804000.01
- OsR498G0816469400.01
- OsR498G0204895100.01
- OsR498G0611909400.01
- OsR498G0611908600.01
- OsR498G0204892600.01
- OsR498G0714643900.01
- OsR498G0611909200.01
- OsR498G0204782300.01
- OsR498G0510836900.01
- OsR498G0713472500.01
- OsR498G0714085000.01
